Transport reactions in Rhinopithecus bieti (part 2 of 20)
Subsystem of 61621 (GEMsforTrophicLevels), a genome-scale metabolic model of Rhinopithecus bieti. It holds 4147 reactions and 605 genes.

156. Transport of Linoleyl Carnitine, Diffusion (LNLCCRNtd)
   linoleic-carnitine [cytosol] <-> linoleic-carnitine [extracellular]

157. Transport of Linoleyl Carnitine (LNLCCRNtr)
   linoleic-carnitine [extracellular] <-> linoleic-carnitine [cytosol]

158. Facilitated Diffusion (r1008)
   L-carnitine [cytosol] + arachidonyl-carnitine [peroxisome] -> arachidonyl-carnitine [cytosol] + L-carnitine [peroxisome]
   Evidence: PMID 14598172, 1735445, 18406340, 1988962, 2351134, 2355017, 6361812, 7892212, 8132483

159. Utilized Transport (r2509)
   L-carnitine [endoplasmic reticulum] + oleate [cytosol] <-> L-carnitine [cytosol] + oleate [endoplasmic reticulum]
   Evidence: PMID 17466261

160. Utilized Transport (r2510)
   L-carnitine [endoplasmic reticulum] + stearidonic acid [cytosol] <-> L-carnitine [cytosol] + stearidonic acid [endoplasmic reticulum]
   Evidence: PMID 17466261

161. Utilized Transport (r2511)
   L-carnitine [endoplasmic reticulum] + linoleate [cytosol] <-> L-carnitine [cytosol] + linoleate [endoplasmic reticulum]
   Evidence: PMID 17466261

162. Utilized Transport (r2512)
   gamma-linolenate [endoplasmic reticulum] + L-carnitine [cytosol] -> gamma-linolenate [cytosol] + L-carnitine [endoplasmic reticulum]
   Evidence: PMID 17466261

163. HMR_0403
   ATP [cytosol] + gamma-linolenate [cytosol] + H2O [cytosol] -> ADP [cytosol] + gamma-linolenate [extracellular] + H+ [cytosol] + Pi [cytosol]
   Genes: ABCA1
   Evidence: PMID 16858612

164. HMR_0400
   gamma-linolenate [extracellular] -> gamma-linolenate [cytosol]
   Genes: ENSRBIG00000003329 or FABP3 or FABP12 or CD36 or SLC27A1 or FABP6 or SLC27A3 or SLC27A4 or FABP9 or FABP1 or FABP2 or FABP7 or SLC27A6 or FABP4
   Evidence: PMID 12883891, 12856180, 11023036, 1554704, 18021224, 4553030, 793184, 8725559, 8781017, 12739169

165. Utilized Transport (r2514)
   L-carnitine [endoplasmic reticulum] + palmitolate [cytosol] <-> L-carnitine [cytosol] + palmitolate [endoplasmic reticulum]
   Evidence: PMID 17466261

166. Utilized Transport (r2513)
   L-carnitine [cytosol] + linolenate [endoplasmic reticulum] -> L-carnitine [endoplasmic reticulum] + linolenate [cytosol]
   Evidence: PMID 17466261

167. HMR_0351
   ATP [cytosol] + H2O [cytosol] + linolenate [cytosol] -> ADP [cytosol] + H+ [cytosol] + linolenate [extracellular] + Pi [cytosol]
   Genes: ABCA1
   Evidence: PMID 16858612

168. HMR_0348
   linolenate [extracellular] -> linolenate [cytosol]
   Genes: ENSRBIG00000003329 or FABP3 or FABP12 or CD36 or SLC27A1 or FABP6 or SLC27A3 or SLC27A4 or FABP9 or FABP1 or FABP2 or FABP7 or SLC27A6 or FABP4
   Evidence: PMID 12883891, 12856180, 11023036, 1554704, 18021224, 4553030, 793184, 8725559, 8781017, 12739169

169. Utilized Transport (r2515)
   dihomo-gamma-linolenate [endoplasmic reticulum] + L-carnitine [cytosol] -> dihomo-gamma-linolenate [cytosol] + L-carnitine [endoplasmic reticulum]
   Evidence: PMID 17466261

170. HMR_0407
   ATP [cytosol] + dihomo-gamma-linolenate [cytosol] + H2O [cytosol] -> ADP [cytosol] + dihomo-gamma-linolenate [extracellular] + H+ [cytosol] + Pi [cytosol]
   Genes: ABCA1
   Evidence: PMID 16858612

171. HMR_0404
   dihomo-gamma-linolenate [extracellular] -> dihomo-gamma-linolenate [cytosol]
   Genes: ENSRBIG00000003329 or FABP3 or FABP12 or CD36 or SLC27A1 or FABP6 or SLC27A3 or SLC27A4 or FABP9 or FABP1 or FABP2 or FABP7 or SLC27A6 or FABP4
   Evidence: PMID 12856180, 12883891, 11023036, 1554704, 18021224, 4553030, 793184, 8725559, 8781017, 12739169

172. Transport of Octadecenoyl Coeznyme A into the Enterocytes (OCDEAFABP1tc)
   2 oleate [cytosol] <-> 2 oleate [endoplasmic reticulum]
   Genes: FABP1
   Evidence: PMID 9555061, 9054409, 9082452

173. HMR_0225
   palmitolate [extracellular] -> palmitolate [cytosol]
   Genes: ENSRBIG00000003329 or FABP3 or FABP12 or CD36 or SLC27A1 or FABP6 or SLC27A3 or SLC27A4 or FABP9 or FABP1 or FABP2 or FABP7 or SLC27A6 or FABP4
   Evidence: PMID 12856180, 12883891, 11023036, 1554704, 18021224, 4553030, 793184, 8725559, 8781017, 12739169

174. HMR_0231
   ATP [cytosol] + H2O [cytosol] + palmitolate [cytosol] -> ADP [cytosol] + H+ [cytosol] + palmitolate [extracellular] + Pi [cytosol]
   Genes: ABCA1
   Evidence: PMID 16858612

175. Palmitate Er Export (HDCAter)
   palmitate [endoplasmic reticulum] -> palmitate [cytosol]

176. HMR_0224
   ATP [cytosol] + H2O [cytosol] + palmitate [cytosol] -> ADP [cytosol] + H+ [cytosol] + palmitate [extracellular] + Pi [cytosol]
   Genes: ABCA1
   Evidence: PMID 16858612

177. HMR_0216
   palmitate [extracellular] -> palmitate [cytosol]
   Genes: ENSRBIG00000003329 or FABP3 or FABP12 or CD36 or SLC27A1 or FABP6 or SLC27A3 or SLC27A4 or FABP9 or FABP1 or FABP2 or FABP7 or SLC27A6 or FABP4
   Evidence: PMID 12883891, 12856180, 11023036, 1554704, 18021224, 4553030, 793184, 8725559, 8781017, 12739169

178. ATP-Binding Cassette (ABC) Tcdb:3.A.1.203.3 (r2498)
   ATP [cytosol] + H2O [cytosol] + palmitate [cytosol] -> ADP [cytosol] + H+ [cytosol] + palmitate [peroxisome] + Pi [cytosol]
   Genes: ABCD1
   Evidence: PMID 18619829

179. HMR_9678
   palmitate [peroxisome] -> palmitate [cytosol]

180. HMR_8939, EC 6.2.1.-
   Na+ [extracellular] + palmitate [extracellular] -> Na+ [cytosol] + palmitate [cytosol]
   Genes: SLC27A1 or SLC27A3 or SLC27A4 or SLC27A6

181. Transport of Hexadecanoate (PALFATPtc), EC 6.2.1.3
   ATP [cytosol] + CoA [cytosol] + palmitate [extracellular] -> AMP [cytosol] + palmitoyl-CoA [cytosol] + PPi [cytosol]
   Genes: SLC27A4
   Evidence: PMID 10518211, 20086080, 12856180

182. HMR_3011
   ATP [cytosol] + H2O [cytosol] + palmitoyl-CoA [cytosol] -> ADP [cytosol] + H+ [cytosol] + palmitoyl-CoA [peroxisome] + Pi [cytosol]
   Genes: SSR4 or ENSRBIG00000026773 or PDZD4 or DUSP9 or IDH3G or L1CAM or PNCK or SLC6A8 or BCAP31 or ABCD1
   Evidence: PMID 18619829

183. Fatty Acid Intracellular Transport (PMTCOAtx)
   palmitoyl-CoA [cytosol] <-> palmitoyl-CoA [peroxisome]

184. Transport of Palmitoyl Coenzyme A (PMTCOAFABP1tc)
   2 palmitoyl-CoA [cytosol] <-> 2 palmitoyl-CoA [endoplasmic reticulum]
   Genes: FABP1
   Evidence: PMID 9555061, 9054409, 9082452

185. ATP-Binding Cassette (ABC) Tcdb:3.A.1.203.3 (r2497)
   arachidonate [cytosol] + ATP [cytosol] + H2O [cytosol] -> ADP [cytosol] + arachidonate [peroxisome] + H+ [cytosol] + Pi [cytosol]
   Genes: ABCD1
   Evidence: PMID 18619829

186. HMR_6214
   GSH [cytosol] + HCO3- [cytosol] + noradrenaline [extracellular] <-> GSH [extracellular] + HCO3- [extracellular] + noradrenaline [cytosol]
   Genes: SLCO1B3 and SLCO1A2
   Evidence: PMID 14579113

187. HMR_6215
   GSH [cytosol] + HCO3- [cytosol] + serotonin [extracellular] <-> GSH [extracellular] + HCO3- [extracellular] + serotonin [cytosol]
   Genes: SLCO1B3 and SLCO1A2
   Evidence: PMID 14579113

188. HMR_6219
   GSH [cytosol] + HCO3- [cytosol] + LTD4 [extracellular] <-> GSH [extracellular] + HCO3- [extracellular] + LTD4 [cytosol]
   Genes: SLCO2A1
   Evidence: PMID 11076394, 11076396, 14579113

189. HMR_6220
   20-hydroxy-arachidonate [cytosol] + GSH [extracellular] + HCO3- [extracellular] <-> 20-hydroxy-arachidonate [extracellular] + GSH [cytosol] + HCO3- [cytosol]
   Genes: SLCO2A1
   Evidence: PMID 11076394, 11076396, 14579113

190. HMR_6142
   20-hydroxy-arachidonate [cytosol] + glutathionyl-leukotriene C4 [extracellular] + HCO3- [extracellular] <-> 20-hydroxy-arachidonate [extracellular] + glutathionyl-leukotriene C4 [cytosol] + HCO3- [cytosol]
   Genes: SLCO1B1
   Evidence: PMID 14579113, 11076396

191. HMR_6143
   20-hydroxy-arachidonate [cytosol] + HCO3- [extracellular] + S-glutathionyl-2-4-dinitrobenzene [extracellular] <-> 20-hydroxy-arachidonate [extracellular] + HCO3- [cytosol] + S-glutathionyl-2-4-dinitrobenzene [cytosol]
   Genes: SLCO1B1
   Evidence: PMID 14579113, 11076396

192. HMR_6144
   20-hydroxy-arachidonate [cytosol] + HCO3- [extracellular] + S-glutathionyl-ethacrynic acid [extracellular] <-> 20-hydroxy-arachidonate [extracellular] + HCO3- [cytosol] + S-glutathionyl-ethacrynic acid [cytosol]
   Genes: SLCO1B1
   Evidence: PMID 14579113, 11076396

193. HMR_6252
   20-hydroxy-arachidonate [cytosol] <-> 20-hydroxy-arachidonate [extracellular]
   Evidence: PMID 12883891, 12856180, 11023036, 1554704, 18021224, 4553030, 793184, 8725559, 8781017, 12739169

194. HMR_1878
   HCO3- [cytosol] + taurocholate [extracellular] -> HCO3- [extracellular] + taurocholate [cytosol]
   Genes: SLCO4A1 or SLCO1B3 or SLCO1B1 or SLCO1A2

195. HMR_6112
   HCO3- [cytosol] + S-glutathionyl-2-4-dinitrobenzene [cytosol] + thyroxine [extracellular] <-> HCO3- [extracellular] + S-glutathionyl-2-4-dinitrobenzene [extracellular] + thyroxine [cytosol]
   Genes: SLCO1B3 and SLCO1A2
   Evidence: PMID 14579113, 11076396

196. HMR_6113
   HCO3- [cytosol] + S-glutathionyl-ethacrynic acid [cytosol] + thyroxine [extracellular] <-> HCO3- [extracellular] + S-glutathionyl-ethacrynic acid [extracellular] + thyroxine [cytosol]
   Genes: SLCO1B3 and SLCO1A2
   Evidence: PMID 14579113, 11076396

197. HMR_6115
   HCO3- [cytosol] + S-glutathionyl-2-4-dinitrobenzene [cytosol] + triiodothyronine [extracellular] <-> HCO3- [extracellular] + S-glutathionyl-2-4-dinitrobenzene [extracellular] + triiodothyronine [cytosol]
   Genes: SLCO1B3 and SLCO1A2
   Evidence: PMID 14579113, 11076396

198. HMR_6116
   HCO3- [cytosol] + S-glutathionyl-ethacrynic acid [cytosol] + triiodothyronine [extracellular] <-> HCO3- [extracellular] + S-glutathionyl-ethacrynic acid [extracellular] + triiodothyronine [cytosol]
   Genes: SLCO1B3 and SLCO1A2
   Evidence: PMID 14579113, 11076396

199. HMR_6118
   HCO3- [cytosol] + reverse triiodthyronine [extracellular] + S-glutathionyl-2-4-dinitrobenzene [cytosol] <-> HCO3- [extracellular] + reverse triiodthyronine [cytosol] + S-glutathionyl-2-4-dinitrobenzene [extracellular]
   Genes: SLCO1B3 and SLCO1A2
   Evidence: PMID 14579113, 11076396

200. HMR_6119
   HCO3- [cytosol] + reverse triiodthyronine [extracellular] + S-glutathionyl-ethacrynic acid [cytosol] <-> HCO3- [extracellular] + reverse triiodthyronine [cytosol] + S-glutathionyl-ethacrynic acid [extracellular]
   Genes: SLCO1B3 and SLCO1A2
   Evidence: PMID 14579113, 11076396

201. HMR_6121
   HCO3- [cytosol] + prostaglandin E2 [extracellular] + S-glutathionyl-2-4-dinitrobenzene [cytosol] <-> HCO3- [extracellular] + prostaglandin E2 [cytosol] + S-glutathionyl-2-4-dinitrobenzene [extracellular]
   Genes: SLCO1B3 and SLCO1A2
   Evidence: PMID 14579113, 11076396

202. HMR_6122
   HCO3- [cytosol] + prostaglandin E2 [extracellular] + S-glutathionyl-ethacrynic acid [cytosol] <-> HCO3- [extracellular] + prostaglandin E2 [cytosol] + S-glutathionyl-ethacrynic acid [extracellular]
   Genes: SLCO1B3 and SLCO1A2
   Evidence: PMID 14579113, 11076396

203. HMR_6126
   glutathionyl-leukotriene C4 [cytosol] + HCO3- [cytosol] + leukotriene C4 [extracellular] <-> glutathionyl-leukotriene C4 [extracellular] + HCO3- [extracellular] + leukotriene C4 [cytosol]
   Genes: SLCO1B1
   Evidence: PMID 14579113, 11076396

204. HMR_6130
   estrone 3-sulfate [extracellular] + glutathionyl-leukotriene C4 [cytosol] + HCO3- [cytosol] <-> estrone 3-sulfate [cytosol] + glutathionyl-leukotriene C4 [extracellular] + HCO3- [extracellular]
   Genes: SLCO1B1
   Evidence: PMID 14579113, 11076396

205. HMR_6131
   estrone 3-sulfate [extracellular] + HCO3- [cytosol] + S-glutathionyl-2-4-dinitrobenzene [cytosol] <-> estrone 3-sulfate [cytosol] + HCO3- [extracellular] + S-glutathionyl-2-4-dinitrobenzene [extracellular]
   Genes: SLCO1B1
   Evidence: PMID 14579113, 11076396

206. HMR_6132
   estrone 3-sulfate [extracellular] + HCO3- [cytosol] + S-glutathionyl-ethacrynic acid [cytosol] <-> estrone 3-sulfate [cytosol] + HCO3- [extracellular] + S-glutathionyl-ethacrynic acid [extracellular]
   Genes: SLCO1B1
   Evidence: PMID 14579113, 11076396

207. HMR 7944 (HMR_7944)
   estrone 3-sulfate [cytosol] <-> estrone 3-sulfate [endoplasmic reticulum]

208. Estrone-Sulphate Transport by ABCa11 (ESTROSABCCte)
   ATP [cytosol] + estrone 3-sulfate [cytosol] + H2O [cytosol] -> ADP [cytosol] + estrone 3-sulfate [extracellular] + H+ [cytosol] + Pi [cytosol]
   Genes: ABCC11

209. HMR_6129
   estrone 3-sulfate [extracellular] + HCO3- [cytosol] -> estrone 3-sulfate [cytosol] + HCO3- [extracellular]
   Genes: SLCO4A1 or SLCO1B3 or SLCO3A1 or SLCO2B1 or SLCO1B1 or SLCO1C1 or SLCO1A2

210. HMR_6127
   HCO3- [cytosol] + leukotriene C4 [extracellular] + S-glutathionyl-2-4-dinitrobenzene [cytosol] <-> HCO3- [extracellular] + leukotriene C4 [cytosol] + S-glutathionyl-2-4-dinitrobenzene [extracellular]
   Genes: SLCO1B1
   Evidence: PMID 14579113, 11076396

211. HMR_6128
   HCO3- [cytosol] + leukotriene C4 [extracellular] + S-glutathionyl-ethacrynic acid [cytosol] <-> HCO3- [extracellular] + leukotriene C4 [cytosol] + S-glutathionyl-ethacrynic acid [extracellular]
   Genes: SLCO1B1
   Evidence: PMID 14579113, 11076396

212. HMR_6133
   dehydroepiandrosterone sulfate [extracellular] + glutathionyl-leukotriene C4 [cytosol] + HCO3- [cytosol] <-> dehydroepiandrosterone sulfate [cytosol] + glutathionyl-leukotriene C4 [extracellular] + HCO3- [extracellular]
   Genes: SLCO1B1
   Evidence: PMID 14579113, 11076396

213. HMR_6134
   dehydroepiandrosterone sulfate [extracellular] + HCO3- [cytosol] + S-glutathionyl-2-4-dinitrobenzene [cytosol] <-> dehydroepiandrosterone sulfate [cytosol] + HCO3- [extracellular] + S-glutathionyl-2-4-dinitrobenzene [extracellular]
   Genes: SLCO1B1
   Evidence: PMID 14579113, 11076396

214. HMR_6135
   dehydroepiandrosterone sulfate [extracellular] + HCO3- [cytosol] + S-glutathionyl-ethacrynic acid [cytosol] <-> dehydroepiandrosterone sulfate [cytosol] + HCO3- [extracellular] + S-glutathionyl-ethacrynic acid [extracellular]
   Genes: SLCO1B1
   Evidence: PMID 14579113, 11076396

215. HMR_7951
   dehydroepiandrosterone sulfate [cytosol] <-> dehydroepiandrosterone sulfate [endoplasmic reticulum]

216. Dhea Transport by ABCa11 (DHEASABCCte)
   ATP [cytosol] + dehydroepiandrosterone sulfate [cytosol] + H2O [cytosol] -> ADP [cytosol] + dehydroepiandrosterone sulfate [extracellular] + H+ [cytosol] + Pi [cytosol]
   Genes: ABCC11

217. HMR_6249
   dehydroepiandrosterone sulfate [extracellular] -> dehydroepiandrosterone sulfate [cytosol]
   Genes: ABCC11 or SLCO2B1
   Evidence: PMID 12883891, 12856180, 11023036, 1554704, 18021224, 4553030, 793184, 8725559, 8781017, 12739169

218. HMR_8847
   dehydroepiandrosterone sulfate [extracellular] + HCO3- [cytosol] -> dehydroepiandrosterone sulfate [cytosol] + HCO3- [extracellular]
   Genes: SLCO1B3 or SLCO2B1 or SLCO1B1 or SLCO1A2

219. HMR_6139
   glutathionyl-leukotriene C4 [cytosol] + HCO3- [cytosol] + LTD4 [extracellular] <-> glutathionyl-leukotriene C4 [extracellular] + HCO3- [extracellular] + LTD4 [cytosol]
   Genes: SLCO1B1
   Evidence: PMID 14579113, 11076396

220. HMR_6145
   glutathionyl-leukotriene C4 [cytosol] + HCO3- [cytosol] + thromboxane B2 [extracellular] <-> glutathionyl-leukotriene C4 [extracellular] + HCO3- [extracellular] + thromboxane B2 [cytosol]
   Genes: SLCO1B1
   Evidence: PMID 14579113, 11076396

221. HMR_6148
   glutathionyl-leukotriene C4 [cytosol] + HCO3- [cytosol] + leukotriene A4 [extracellular] <-> glutathionyl-leukotriene C4 [extracellular] + HCO3- [extracellular] + leukotriene A4 [cytosol]
   Genes: SLCO1B1
   Evidence: PMID 14579113, 11076396

222. HMR_6151
   glutathionyl-leukotriene C4 [cytosol] + HCO3- [cytosol] + leukotriene B4 [extracellular] <-> glutathionyl-leukotriene C4 [extracellular] + HCO3- [extracellular] + leukotriene B4 [cytosol]
   Genes: SLCO1B1
   Evidence: PMID 14579113, 11076396

223. HMR_6154
   glutathionyl-leukotriene C4 [cytosol] + HCO3- [cytosol] + leukotriene E4 [extracellular] <-> glutathionyl-leukotriene C4 [extracellular] + HCO3- [extracellular] + leukotriene E4 [cytosol]
   Genes: SLCO1B1
   Evidence: PMID 14579113, 11076396

224. HMR_6157
   glutathionyl-leukotriene C4 [cytosol] + HCO3- [cytosol] + leukotriene F4 [extracellular] <-> glutathionyl-leukotriene C4 [extracellular] + HCO3- [extracellular] + leukotriene F4 [cytosol]
   Genes: SLCO1B1
   Evidence: PMID 14579113, 11076396

225. HMR_6163
   glutathionyl-leukotriene C4 [cytosol] + HCO3- [cytosol] + prostaglandin A1 [extracellular] <-> glutathionyl-leukotriene C4 [extracellular] + HCO3- [extracellular] + prostaglandin A1 [cytosol]
   Genes: SLCO1B1
   Evidence: PMID 14579113, 11076396

226. HMR_6166
   glutathionyl-leukotriene C4 [cytosol] + HCO3- [cytosol] + prostaglandin A2 [extracellular] <-> glutathionyl-leukotriene C4 [extracellular] + HCO3- [extracellular] + prostaglandin A2 [cytosol]
   Genes: SLCO1B1
   Evidence: PMID 14579113, 11076396

227. HMR_6169
   glutathionyl-leukotriene C4 [cytosol] + HCO3- [cytosol] + prostaglandin B1 [extracellular] <-> glutathionyl-leukotriene C4 [extracellular] + HCO3- [extracellular] + prostaglandin B1 [cytosol]
   Genes: SLCO1B1
   Evidence: PMID 14579113, 11076396

228. HMR_6172
   glutathionyl-leukotriene C4 [cytosol] + HCO3- [cytosol] + prostaglandin B2 [extracellular] <-> glutathionyl-leukotriene C4 [extracellular] + HCO3- [extracellular] + prostaglandin B2 [cytosol]
   Genes: SLCO1B1
   Evidence: PMID 14579113, 11076396

229. HMR_6175
   glutathionyl-leukotriene C4 [cytosol] + HCO3- [cytosol] + prostaglandin C1 [extracellular] <-> glutathionyl-leukotriene C4 [extracellular] + HCO3- [extracellular] + prostaglandin C1 [cytosol]
   Genes: SLCO1B1
   Evidence: PMID 14579113, 11076396

230. HMR_6178
   glutathionyl-leukotriene C4 [cytosol] + HCO3- [cytosol] + prostaglandin C2 [extracellular] <-> glutathionyl-leukotriene C4 [extracellular] + HCO3- [extracellular] + prostaglandin C2 [cytosol]
   Genes: SLCO1B1
   Evidence: PMID 14579113, 11076396

231. HMR_6181
   glutathionyl-leukotriene C4 [cytosol] + HCO3- [cytosol] + prostaglandin D1 [extracellular] <-> glutathionyl-leukotriene C4 [extracellular] + HCO3- [extracellular] + prostaglandin D1 [cytosol]
   Genes: SLCO1B1
   Evidence: PMID 14579113, 11076396

232. HMR_6184
   glutathionyl-leukotriene C4 [cytosol] + HCO3- [cytosol] + prostaglandin D2 [extracellular] <-> glutathionyl-leukotriene C4 [extracellular] + HCO3- [extracellular] + prostaglandin D2 [cytosol]
   Genes: SLCO1B1
   Evidence: PMID 14579113, 11076396

233. HMR_6187
   glutathionyl-leukotriene C4 [cytosol] + HCO3- [cytosol] + prostaglandin D3 [extracellular] <-> glutathionyl-leukotriene C4 [extracellular] + HCO3- [extracellular] + prostaglandin D3 [cytosol]
   Genes: SLCO1B1
   Evidence: PMID 14579113, 11076396

234. HMR_6190
   glutathionyl-leukotriene C4 [cytosol] + HCO3- [cytosol] + prostaglandin E1 [extracellular] <-> glutathionyl-leukotriene C4 [extracellular] + HCO3- [extracellular] + prostaglandin E1 [cytosol]
   Genes: SLCO1B1
   Evidence: PMID 14579113, 11076396

235. HMR_6193
   glutathionyl-leukotriene C4 [cytosol] + HCO3- [cytosol] + prostaglandin E3 [extracellular] <-> glutathionyl-leukotriene C4 [extracellular] + HCO3- [extracellular] + prostaglandin E3 [cytosol]
   Genes: SLCO1B1
   Evidence: PMID 14579113, 11076396

236. HMR_6196
   glutathionyl-leukotriene C4 [cytosol] + HCO3- [cytosol] + prostaglandin F1alpha [extracellular] <-> glutathionyl-leukotriene C4 [extracellular] + HCO3- [extracellular] + prostaglandin F1alpha [cytosol]
   Genes: SLCO1B1
   Evidence: PMID 14579113, 11076396

237. HMR_6199
   glutathionyl-leukotriene C4 [cytosol] + HCO3- [cytosol] + prostaglandin F2alpha [extracellular] <-> glutathionyl-leukotriene C4 [extracellular] + HCO3- [extracellular] + prostaglandin F2alpha [cytosol]
   Genes: SLCO1B1
   Evidence: PMID 14579113, 11076396

238. HMR_6202
   glutathionyl-leukotriene C4 [cytosol] + HCO3- [cytosol] + prostaglandin F2beta [extracellular] <-> glutathionyl-leukotriene C4 [extracellular] + HCO3- [extracellular] + prostaglandin F2beta [cytosol]
   Genes: SLCO1B1
   Evidence: PMID 14579113, 11076396

239. HMR_6205
   glutathionyl-leukotriene C4 [cytosol] + HCO3- [cytosol] + prostaglandin G2 [extracellular] <-> glutathionyl-leukotriene C4 [extracellular] + HCO3- [extracellular] + prostaglandin G2 [cytosol]
   Genes: SLCO1B1
   Evidence: PMID 14579113, 11076396

240. HMR_6208
   glutathionyl-leukotriene C4 [cytosol] + HCO3- [cytosol] + prostaglandin H2 [extracellular] <-> glutathionyl-leukotriene C4 [extracellular] + HCO3- [extracellular] + prostaglandin H2 [cytosol]
   Genes: SLCO1B1
   Evidence: PMID 14579113, 11076396

241. HMR_6211
   glutathionyl-leukotriene C4 [cytosol] + HCO3- [cytosol] + prostaglandin I2 [extracellular] <-> glutathionyl-leukotriene C4 [extracellular] + HCO3- [extracellular] + prostaglandin I2 [cytosol]
   Genes: SLCO1B1
   Evidence: PMID 14579113, 11076396

242. HMR_6140
   HCO3- [cytosol] + LTD4 [extracellular] + S-glutathionyl-2-4-dinitrobenzene [cytosol] <-> HCO3- [extracellular] + LTD4 [cytosol] + S-glutathionyl-2-4-dinitrobenzene [extracellular]
   Genes: SLCO1B1
   Evidence: PMID 14579113, 11076396

243. HMR_6141
   HCO3- [cytosol] + LTD4 [extracellular] + S-glutathionyl-ethacrynic acid [cytosol] <-> HCO3- [extracellular] + LTD4 [cytosol] + S-glutathionyl-ethacrynic acid [extracellular]
   Genes: SLCO1B1
   Evidence: PMID 14579113, 11076396

244. HMR_6146
   HCO3- [cytosol] + S-glutathionyl-2-4-dinitrobenzene [cytosol] + thromboxane B2 [extracellular] <-> HCO3- [extracellular] + S-glutathionyl-2-4-dinitrobenzene [extracellular] + thromboxane B2 [cytosol]
   Genes: SLCO1B1
   Evidence: PMID 14579113, 11076396

245. HMR_6147
   HCO3- [cytosol] + S-glutathionyl-ethacrynic acid [cytosol] + thromboxane B2 [extracellular] <-> HCO3- [extracellular] + S-glutathionyl-ethacrynic acid [extracellular] + thromboxane B2 [cytosol]
   Genes: SLCO1B1
   Evidence: PMID 14579113, 11076396

246. HMR_6149
   HCO3- [cytosol] + leukotriene A4 [extracellular] + S-glutathionyl-2-4-dinitrobenzene [cytosol] <-> HCO3- [extracellular] + leukotriene A4 [cytosol] + S-glutathionyl-2-4-dinitrobenzene [extracellular]
   Genes: SLCO1B1
   Evidence: PMID 14579113, 11076396

247. HMR_6150
   HCO3- [cytosol] + leukotriene A4 [extracellular] + S-glutathionyl-ethacrynic acid [cytosol] <-> HCO3- [extracellular] + leukotriene A4 [cytosol] + S-glutathionyl-ethacrynic acid [extracellular]
   Genes: SLCO1B1
   Evidence: PMID 14579113, 11076396

248. HMR_6152
   HCO3- [cytosol] + leukotriene B4 [extracellular] + S-glutathionyl-2-4-dinitrobenzene [cytosol] <-> HCO3- [extracellular] + leukotriene B4 [cytosol] + S-glutathionyl-2-4-dinitrobenzene [extracellular]
   Genes: SLCO1B1
   Evidence: PMID 14579113, 11076396

249. HMR_6153
   HCO3- [cytosol] + leukotriene B4 [extracellular] + S-glutathionyl-ethacrynic acid [cytosol] <-> HCO3- [extracellular] + leukotriene B4 [cytosol] + S-glutathionyl-ethacrynic acid [extracellular]
   Genes: SLCO1B1
   Evidence: PMID 14579113, 11076396

250. HMR_6155
   HCO3- [cytosol] + leukotriene E4 [extracellular] + S-glutathionyl-2-4-dinitrobenzene [cytosol] <-> HCO3- [extracellular] + leukotriene E4 [cytosol] + S-glutathionyl-2-4-dinitrobenzene [extracellular]
   Genes: SLCO1B1
   Evidence: PMID 14579113, 11076396

251. HMR_6156
   HCO3- [cytosol] + leukotriene E4 [extracellular] + S-glutathionyl-ethacrynic acid [cytosol] <-> HCO3- [extracellular] + leukotriene E4 [cytosol] + S-glutathionyl-ethacrynic acid [extracellular]
   Genes: SLCO1B1
   Evidence: PMID 14579113, 11076396

252. HMR_6158
   HCO3- [cytosol] + leukotriene F4 [extracellular] + S-glutathionyl-2-4-dinitrobenzene [cytosol] <-> HCO3- [extracellular] + leukotriene F4 [cytosol] + S-glutathionyl-2-4-dinitrobenzene [extracellular]
   Genes: SLCO1B1
   Evidence: PMID 14579113, 11076396

253. HMR_6159
   HCO3- [cytosol] + leukotriene F4 [extracellular] + S-glutathionyl-ethacrynic acid [cytosol] <-> HCO3- [extracellular] + leukotriene F4 [cytosol] + S-glutathionyl-ethacrynic acid [extracellular]
   Genes: SLCO1B1
   Evidence: PMID 14579113, 11076396

254. HMR_6164
   HCO3- [cytosol] + prostaglandin A1 [extracellular] + S-glutathionyl-2-4-dinitrobenzene [cytosol] <-> HCO3- [extracellular] + prostaglandin A1 [cytosol] + S-glutathionyl-2-4-dinitrobenzene [extracellular]
   Genes: SLCO1B1
   Evidence: PMID 14579113, 11076396

255. HMR_6165
   HCO3- [cytosol] + prostaglandin A1 [extracellular] + S-glutathionyl-ethacrynic acid [cytosol] <-> HCO3- [extracellular] + prostaglandin A1 [cytosol] + S-glutathionyl-ethacrynic acid [extracellular]
   Genes: SLCO1B1
   Evidence: PMID 14579113, 11076396

256. HMR_6167
   HCO3- [cytosol] + prostaglandin A2 [extracellular] + S-glutathionyl-2-4-dinitrobenzene [cytosol] <-> HCO3- [extracellular] + prostaglandin A2 [cytosol] + S-glutathionyl-2-4-dinitrobenzene [extracellular]
   Genes: SLCO1B1
   Evidence: PMID 14579113, 11076396

257. HMR_6168
   HCO3- [cytosol] + prostaglandin A2 [extracellular] + S-glutathionyl-ethacrynic acid [cytosol] <-> HCO3- [extracellular] + prostaglandin A2 [cytosol] + S-glutathionyl-ethacrynic acid [extracellular]
   Genes: SLCO1B1
   Evidence: PMID 14579113, 11076396

258. HMR_6170
   HCO3- [cytosol] + prostaglandin B1 [extracellular] + S-glutathionyl-2-4-dinitrobenzene [cytosol] <-> HCO3- [extracellular] + prostaglandin B1 [cytosol] + S-glutathionyl-2-4-dinitrobenzene [extracellular]
   Genes: SLCO1B1
   Evidence: PMID 14579113, 11076396

259. HMR_6171
   HCO3- [cytosol] + prostaglandin B1 [extracellular] + S-glutathionyl-ethacrynic acid [cytosol] <-> HCO3- [extracellular] + prostaglandin B1 [cytosol] + S-glutathionyl-ethacrynic acid [extracellular]
   Genes: SLCO1B1
   Evidence: PMID 14579113, 11076396

260. HMR_6173
   HCO3- [cytosol] + prostaglandin B2 [extracellular] + S-glutathionyl-2-4-dinitrobenzene [cytosol] <-> HCO3- [extracellular] + prostaglandin B2 [cytosol] + S-glutathionyl-2-4-dinitrobenzene [extracellular]
   Genes: SLCO1B1
   Evidence: PMID 14579113, 11076396

261. HMR_6174
   HCO3- [cytosol] + prostaglandin B2 [extracellular] + S-glutathionyl-ethacrynic acid [cytosol] <-> HCO3- [extracellular] + prostaglandin B2 [cytosol] + S-glutathionyl-ethacrynic acid [extracellular]
   Genes: SLCO1B1
   Evidence: PMID 14579113, 11076396

262. HMR_6176
   HCO3- [cytosol] + prostaglandin C1 [extracellular] + S-glutathionyl-2-4-dinitrobenzene [cytosol] <-> HCO3- [extracellular] + prostaglandin C1 [cytosol] + S-glutathionyl-2-4-dinitrobenzene [extracellular]
   Genes: SLCO1B1
   Evidence: PMID 14579113, 11076396

263. HMR_6177
   HCO3- [cytosol] + prostaglandin C1 [extracellular] + S-glutathionyl-ethacrynic acid [cytosol] <-> HCO3- [extracellular] + prostaglandin C1 [cytosol] + S-glutathionyl-ethacrynic acid [extracellular]
   Genes: SLCO1B1
   Evidence: PMID 14579113, 11076396

264. HMR_6179
   HCO3- [cytosol] + prostaglandin C2 [extracellular] + S-glutathionyl-2-4-dinitrobenzene [cytosol] <-> HCO3- [extracellular] + prostaglandin C2 [cytosol] + S-glutathionyl-2-4-dinitrobenzene [extracellular]
   Genes: SLCO1B1
   Evidence: PMID 14579113, 11076396

265. HMR_6180
   HCO3- [cytosol] + prostaglandin C2 [extracellular] + S-glutathionyl-ethacrynic acid [cytosol] <-> HCO3- [extracellular] + prostaglandin C2 [cytosol] + S-glutathionyl-ethacrynic acid [extracellular]
   Genes: SLCO1B1
   Evidence: PMID 14579113, 11076396

266. HMR_6182
   HCO3- [cytosol] + prostaglandin D1 [extracellular] + S-glutathionyl-2-4-dinitrobenzene [cytosol] <-> HCO3- [extracellular] + prostaglandin D1 [cytosol] + S-glutathionyl-2-4-dinitrobenzene [extracellular]
   Genes: SLCO1B1
   Evidence: PMID 14579113, 11076396

267. HMR_6183
   HCO3- [cytosol] + prostaglandin D1 [extracellular] + S-glutathionyl-ethacrynic acid [cytosol] <-> HCO3- [extracellular] + prostaglandin D1 [cytosol] + S-glutathionyl-ethacrynic acid [extracellular]
   Genes: SLCO1B1
   Evidence: PMID 14579113, 11076396

268. HMR_6185
   HCO3- [cytosol] + prostaglandin D2 [extracellular] + S-glutathionyl-2-4-dinitrobenzene [cytosol] <-> HCO3- [extracellular] + prostaglandin D2 [cytosol] + S-glutathionyl-2-4-dinitrobenzene [extracellular]
   Genes: SLCO1B1
   Evidence: PMID 14579113, 11076396

269. HMR_6186
   HCO3- [cytosol] + prostaglandin D2 [extracellular] + S-glutathionyl-ethacrynic acid [cytosol] <-> HCO3- [extracellular] + prostaglandin D2 [cytosol] + S-glutathionyl-ethacrynic acid [extracellular]
   Genes: SLCO1B1
   Evidence: PMID 14579113, 11076396

270. HMR_6188
   HCO3- [cytosol] + prostaglandin D3 [extracellular] + S-glutathionyl-2-4-dinitrobenzene [cytosol] <-> HCO3- [extracellular] + prostaglandin D3 [cytosol] + S-glutathionyl-2-4-dinitrobenzene [extracellular]
   Genes: SLCO1B1
   Evidence: PMID 14579113, 11076396

271. HMR_6189
   HCO3- [cytosol] + prostaglandin D3 [extracellular] + S-glutathionyl-ethacrynic acid [cytosol] <-> HCO3- [extracellular] + prostaglandin D3 [cytosol] + S-glutathionyl-ethacrynic acid [extracellular]
   Genes: SLCO1B1
   Evidence: PMID 14579113, 11076396

272. HMR_6191
   HCO3- [cytosol] + prostaglandin E1 [extracellular] + S-glutathionyl-2-4-dinitrobenzene [cytosol] <-> HCO3- [extracellular] + prostaglandin E1 [cytosol] + S-glutathionyl-2-4-dinitrobenzene [extracellular]
   Genes: SLCO1B1
   Evidence: PMID 14579113, 11076396

273. HMR_6192
   HCO3- [cytosol] + prostaglandin E1 [extracellular] + S-glutathionyl-ethacrynic acid [cytosol] <-> HCO3- [extracellular] + prostaglandin E1 [cytosol] + S-glutathionyl-ethacrynic acid [extracellular]
   Genes: SLCO1B1
   Evidence: PMID 14579113, 11076396

274. HMR_6194
   HCO3- [cytosol] + prostaglandin E3 [extracellular] + S-glutathionyl-2-4-dinitrobenzene [cytosol] <-> HCO3- [extracellular] + prostaglandin E3 [cytosol] + S-glutathionyl-2-4-dinitrobenzene [extracellular]
   Genes: SLCO1B1
   Evidence: PMID 14579113, 11076396

275. HMR_6195
   HCO3- [cytosol] + prostaglandin E3 [extracellular] + S-glutathionyl-ethacrynic acid [cytosol] <-> HCO3- [extracellular] + prostaglandin E3 [cytosol] + S-glutathionyl-ethacrynic acid [extracellular]
   Genes: SLCO1B1
   Evidence: PMID 14579113, 11076396

276. HMR_6197
   HCO3- [cytosol] + prostaglandin F1alpha [extracellular] + S-glutathionyl-2-4-dinitrobenzene [cytosol] <-> HCO3- [extracellular] + prostaglandin F1alpha [cytosol] + S-glutathionyl-2-4-dinitrobenzene [extracellular]
   Genes: SLCO1B1
   Evidence: PMID 14579113, 11076396

277. HMR_6198
   HCO3- [cytosol] + prostaglandin F1alpha [extracellular] + S-glutathionyl-ethacrynic acid [cytosol] <-> HCO3- [extracellular] + prostaglandin F1alpha [cytosol] + S-glutathionyl-ethacrynic acid [extracellular]
   Genes: SLCO1B1
   Evidence: PMID 14579113, 11076396

278. HMR_6200
   HCO3- [cytosol] + prostaglandin F2alpha [extracellular] + S-glutathionyl-2-4-dinitrobenzene [cytosol] <-> HCO3- [extracellular] + prostaglandin F2alpha [cytosol] + S-glutathionyl-2-4-dinitrobenzene [extracellular]
   Genes: SLCO1B1
   Evidence: PMID 14579113, 11076396

279. HMR_6201
   HCO3- [cytosol] + prostaglandin F2alpha [extracellular] + S-glutathionyl-ethacrynic acid [cytosol] <-> HCO3- [extracellular] + prostaglandin F2alpha [cytosol] + S-glutathionyl-ethacrynic acid [extracellular]
   Genes: SLCO1B1
   Evidence: PMID 14579113, 11076396

280. HMR_6203
   HCO3- [cytosol] + prostaglandin F2beta [extracellular] + S-glutathionyl-2-4-dinitrobenzene [cytosol] <-> HCO3- [extracellular] + prostaglandin F2beta [cytosol] + S-glutathionyl-2-4-dinitrobenzene [extracellular]
   Genes: SLCO1B1
   Evidence: PMID 14579113, 11076396

281. HMR_6204
   HCO3- [cytosol] + prostaglandin F2beta [extracellular] + S-glutathionyl-ethacrynic acid [cytosol] <-> HCO3- [extracellular] + prostaglandin F2beta [cytosol] + S-glutathionyl-ethacrynic acid [extracellular]
   Genes: SLCO1B1
   Evidence: PMID 14579113, 11076396

282. HMR_6206
   HCO3- [cytosol] + prostaglandin G2 [extracellular] + S-glutathionyl-2-4-dinitrobenzene [cytosol] <-> HCO3- [extracellular] + prostaglandin G2 [cytosol] + S-glutathionyl-2-4-dinitrobenzene [extracellular]
   Genes: SLCO1B1
   Evidence: PMID 14579113, 11076396

283. HMR_6207
   HCO3- [cytosol] + prostaglandin G2 [extracellular] + S-glutathionyl-ethacrynic acid [cytosol] <-> HCO3- [extracellular] + prostaglandin G2 [cytosol] + S-glutathionyl-ethacrynic acid [extracellular]
   Genes: SLCO1B1
   Evidence: PMID 14579113, 11076396

284. HMR_6209
   HCO3- [cytosol] + prostaglandin H2 [extracellular] + S-glutathionyl-2-4-dinitrobenzene [cytosol] <-> HCO3- [extracellular] + prostaglandin H2 [cytosol] + S-glutathionyl-2-4-dinitrobenzene [extracellular]
   Genes: SLCO1B1
   Evidence: PMID 14579113, 11076396

285. HMR_6210
   HCO3- [cytosol] + prostaglandin H2 [extracellular] + S-glutathionyl-ethacrynic acid [cytosol] <-> HCO3- [extracellular] + prostaglandin H2 [cytosol] + S-glutathionyl-ethacrynic acid [extracellular]
   Genes: SLCO1B1
   Evidence: PMID 14579113, 11076396

286. HMR_6212
   HCO3- [cytosol] + prostaglandin I2 [extracellular] + S-glutathionyl-2-4-dinitrobenzene [cytosol] <-> HCO3- [extracellular] + prostaglandin I2 [cytosol] + S-glutathionyl-2-4-dinitrobenzene [extracellular]
   Genes: SLCO1B1
   Evidence: PMID 14579113, 11076396

287. HMR_6213
   HCO3- [cytosol] + prostaglandin I2 [extracellular] + S-glutathionyl-ethacrynic acid [cytosol] <-> HCO3- [extracellular] + prostaglandin I2 [cytosol] + S-glutathionyl-ethacrynic acid [extracellular]
   Genes: SLCO1B1
   Evidence: PMID 14579113, 11076396

288. HMR_6221
   GSH [cytosol] + HCO3- [cytosol] + leukotriene A4 [extracellular] <-> GSH [extracellular] + HCO3- [extracellular] + leukotriene A4 [cytosol]
   Genes: SLCO2A1
   Evidence: PMID 11076394, 11076396, 14579113

289. HMR_6222
   GSH [cytosol] + HCO3- [cytosol] + leukotriene B4 [extracellular] <-> GSH [extracellular] + HCO3- [extracellular] + leukotriene B4 [cytosol]
   Genes: SLCO2A1
   Evidence: PMID 11076394, 11076396, 14579113

290. HMR_6223
   GSH [cytosol] + HCO3- [cytosol] + leukotriene F4 [extracellular] <-> GSH [extracellular] + HCO3- [extracellular] + leukotriene F4 [cytosol]
   Genes: SLCO2A1
   Evidence: PMID 11076394, 11076396, 14579113

291. HMR_6224
   GSH [cytosol] + HCO3- [cytosol] + prostaglandin A1 [extracellular] <-> GSH [extracellular] + HCO3- [extracellular] + prostaglandin A1 [cytosol]
   Genes: SLCO2A1
   Evidence: PMID 11076394, 11076396, 14579113

292. HMR_6225
   GSH [cytosol] + HCO3- [cytosol] + prostaglandin A2 [extracellular] <-> GSH [extracellular] + HCO3- [extracellular] + prostaglandin A2 [cytosol]
   Genes: SLCO2A1
   Evidence: PMID 11076394, 11076396, 14579113

293. HMR_6226
   GSH [cytosol] + HCO3- [cytosol] + prostaglandin B1 [extracellular] <-> GSH [extracellular] + HCO3- [extracellular] + prostaglandin B1 [cytosol]
   Genes: SLCO2A1
   Evidence: PMID 11076394, 11076396, 14579113

294. HMR_6227
   GSH [cytosol] + HCO3- [cytosol] + prostaglandin B2 [extracellular] <-> GSH [extracellular] + HCO3- [extracellular] + prostaglandin B2 [cytosol]
   Genes: SLCO2A1
   Evidence: PMID 11076394, 11076396, 14579113

295. HMR_6228
   GSH [cytosol] + HCO3- [cytosol] + prostaglandin C1 [extracellular] <-> GSH [extracellular] + HCO3- [extracellular] + prostaglandin C1 [cytosol]
   Genes: SLCO2A1
   Evidence: PMID 11076394, 11076396, 14579113

296. HMR_6229
   GSH [cytosol] + HCO3- [cytosol] + prostaglandin C2 [extracellular] <-> GSH [extracellular] + HCO3- [extracellular] + prostaglandin C2 [cytosol]
   Genes: SLCO2A1
   Evidence: PMID 11076394, 11076396, 14579113

297. HMR_6230
   GSH [cytosol] + HCO3- [cytosol] + prostaglandin D1 [extracellular] <-> GSH [extracellular] + HCO3- [extracellular] + prostaglandin D1 [cytosol]
   Genes: SLCO2A1
   Evidence: PMID 11076394, 11076396, 14579113

298. HMR_6231
   GSH [cytosol] + HCO3- [cytosol] + prostaglandin D2 [extracellular] <-> GSH [extracellular] + HCO3- [extracellular] + prostaglandin D2 [cytosol]
   Genes: SLCO2A1
   Evidence: PMID 11076394, 11076396, 14579113

299. HMR_6232
   GSH [cytosol] + HCO3- [cytosol] + prostaglandin D3 [extracellular] <-> GSH [extracellular] + HCO3- [extracellular] + prostaglandin D3 [cytosol]
   Genes: SLCO2A1
   Evidence: PMID 11076394, 11076396, 14579113

300. HMR_6233
   GSH [cytosol] + HCO3- [cytosol] + prostaglandin E1 [extracellular] <-> GSH [extracellular] + HCO3- [extracellular] + prostaglandin E1 [cytosol]
   Genes: SLCO2A1
   Evidence: PMID 11076394, 11076396, 14579113

301. HMR_6234
   GSH [cytosol] + HCO3- [cytosol] + prostaglandin E3 [extracellular] <-> GSH [extracellular] + HCO3- [extracellular] + prostaglandin E3 [cytosol]
   Genes: SLCO2A1
   Evidence: PMID 11076394, 11076396, 14579113

302. HMR_6235
   GSH [cytosol] + HCO3- [cytosol] + prostaglandin F1alpha [extracellular] <-> GSH [extracellular] + HCO3- [extracellular] + prostaglandin F1alpha [cytosol]
   Genes: SLCO2A1
   Evidence: PMID 11076394, 11076396, 14579113

303. HMR_6236
   GSH [cytosol] + HCO3- [cytosol] + prostaglandin F2alpha [extracellular] <-> GSH [extracellular] + HCO3- [extracellular] + prostaglandin F2alpha [cytosol]
   Genes: SLCO2A1
   Evidence: PMID 11076394, 11076396, 14579113

304. HMR_6237
   GSH [cytosol] + HCO3- [cytosol] + prostaglandin F2beta [extracellular] <-> GSH [extracellular] + HCO3- [extracellular] + prostaglandin F2beta [cytosol]
   Genes: SLCO2A1
   Evidence: PMID 11076394, 11076396, 14579113